One subsystem of Path2Models BMID000000140504, a genome-scale metabolic model of Theileria parva strain Muguga: 1 reaction and 1 gene.
The model assigns no subsystems; reactions are grouped by the KEGG pathway of their KEGG reaction, so a group may be only a fragment of its pathway. Arrows are two-way because the pipeline did not curate directions.

reaction | equation | compartment | EC | gene rule | PMID
L-tyrosine:2-oxoglutarate aminotransferase | 2-oxoglutarate + L-tyrosine zwitterion <=> 3-(4-hydroxyphenyl)pyruvate + L-glutamate | intracellular | 2.6.1.1, 2.6.1.5, 2.6.1.57, 2.6.1.9 | aatB [TP02_0046] | -

Subsystem: Novobiocin biosynthesis